A KEGG organism pathway
Organism: Vibrio fluvialis (Prokaryotes > Bacteria > other Gammaproteobacteria > Vibrio)
Derived from the reference map by orthology, which does not show that the pathway is active here.
Only part of this genome's gene assignments is listed here.

## Reactions
  1D-myo-Inositol 3-phosphate => myo-Inositol. 1D-myo-Inositol 3-phosphate + H2O <=> myo-Inositol + Orthophosphate (R01187, EC 3.1.3.25). Catalysed by myo-inositol-1(or 4)-monophosphatase: AL536_17170.
  Inositol 1-phosphate => myo-Inositol. Inositol 1-phosphate + H2O <=> myo-Inositol + Orthophosphate (R01185, EC 3.1.3.25). Catalysed by myo-inositol-1(or 4)-monophosphatase: AL536_17170.
  3-Oxopropanoate => Acetyl-CoA. 3-Oxopropanoate + CoA + NAD+ <=> Acetyl-CoA + CO2 + NADH + H+ (R00705, EC 1.2.1.18, 1.2.1.27). Catalysed by malonate-semialdehyde dehydrogenase (acetylating) / methylmalonate-semialdehyde dehydrogenase: mmsA (AL536_05215), mmsA (AL536_14715).
  3-Oxopropanoate => Acetyl-CoA. 3-Oxopropanoate + CoA + NADP+ <=> Acetyl-CoA + CO2 + NADPH + H+ (R00706, EC 1.2.1.18). Catalysed by malonate-semialdehyde dehydrogenase (acetylating) / methylmalonate-semialdehyde dehydrogenase: mmsA.
  Glycerone phosphate => D-Glyceraldehyde 3-phosphate. D-Glyceraldehyde 3-phosphate <=> Glycerone phosphate (R01015, EC 5.3.1.1). Catalysed by triosephosphate isomerase (TIM): AL536_21635.
  myo-Inositol 4-phosphate => myo-Inositol. myo-Inositol 4-phosphate + H2O <=> myo-Inositol + Orthophosphate (R01186, EC 3.1.3.25). Catalysed by myo-inositol-1(or 4)-monophosphatase: AL536_17170.

Name of this pathway: Inositol phosphate metabolism - Vibrio fluvialis
KEGG pathway vfl00562
Class: Metabolism > Carbohydrate metabolism
